Enterobacterial common antigen biosynthesis in Serratia symbiotica str. Tucson

Class: Bacterial outer membrane biogenesis. Proteins placed by automatic annotation (unreviewed entries).

Member: dTDP-4-amino-4,6-dideoxygalactose transaminase (EC 2.6.1.59). Genes: rffA (SSYM_2279, E9CP49)
  dTDP-4-amino-4,6-dideoxy-alpha-D-galactose + 2-oxoglutarate = dTDP-4-dehydro-6-deoxy-alpha-D-glucose + L-glutamate [RHEA:10368]
Member: UDP-N-acetyl-D-mannosamine dehydrogenase (EC 1.1.1.336). Genes: rffD (SSYM_2275, E9CP45)
  UDP-N-acetyl-alpha-D-mannosamine + 2 NAD(+) + H2O = UDP-N-acetyl-alpha-D-mannosaminouronate + 2 NADH + 3 H(+) [RHEA:25780]
Member: dTDP-4-amino-4,6-dideoxy-D-galactose acyltransferase (EC 2.3.1.210). Genes: rffC (SSYM_2278, E9CP48)
  dTDP-4-amino-4,6-dideoxy-alpha-D-galactose + acetyl-CoA = dTDP-4-acetamido-4,6-dideoxy-alpha-D-galactose + CoA + H(+) [RHEA:34443]
Other members. Genes: wzzE (SSYM_2273, E9CP44), wzxE (SSYM_2280, E9CP50)
